EMBL GEMs Ectothiorhodospira haloalkaliphila ATCC 51935: Citric Acid Cycle
Organism: Ectothiorhodospira haloalkaliphila ATCC 51935
12 reactions and 19 genes.
The model file names no subsystems; reactions are grouped by the subsystem or pathway that their identifiers have in BiGG, VMH, KEGG or MetaCyc, so a group may be only a fragment of its pathway.

1. Oxoglutarate dehydrogenase (dihydrolipoamide S-succinyltransferase), EC 2.3.1.61
   CoA + S Succinyldihydrolipoamide -> Succinyl-CoA + Dihydrolipoamide  (cytosol)
   Genes: WP_025280233.1

2. Succinyl-CoA synthetase (ADP-forming), EC 6.2.1.5
   ATP + CoA + Succinate <-> ADP + Phosphate + Succinyl-CoA  (cytosol)
   Genes: WP_025280630.1 and WP_025280631.1

3. Fumarate reductase
   Fumarate + Menaquinol 8 -> Menaquinone 8 + Succinate  (cytosol)
   Genes: WP_025281337.1 and WP_025281338.1 and WP_025281339.1 and WP_026623443.1

4. Fumarate reductase, EC 1.3.99.1
   2-Demethylmenaquinol 8 + Fumarate -> 2-Demethylmenaquinone 8 + Succinate  (cytosol)
   Genes: WP_025281337.1 and WP_025281338.1 and WP_025281339.1 and WP_026623443.1

5. Fumarase, EC 4.2.1.2
   Fumarate + H2O <-> L-Malate  (cytosol)
   Genes: WP_025281724.1 or WP_025282358.1

6. Malate dehydrogenase, EC 1.1.1.37
   L-Malate + NAD+ <-> H+ + NADH + Oxaloacetate  (cytosol)
   Genes: WP_025281820.1 or WP_025282844.1 or WP_026623806.1

7. Citrate synthase, EC 2.3.3.3
   Acetyl-CoA + H2O + Oxaloacetate -> Citrate + CoA + H+  (cytosol)
   Genes: WP_025281983.1

8. Aconitase, EC 4.2.1.3
   Citrate <-> Isocitrate  (cytosol)
   Genes: WP_025281719.1 or WP_025281720.1

9. Aconitase (half-reaction B, Isocitrate hydro-lyase), EC 4.2.1.3
   Cis-Aconitate + H2O <-> Isocitrate  (cytosol)
   Genes: WP_025281719.1 or WP_025281720.1

10. Isocitrate dehydrogenase (NADP), EC 1.1.1.42
   Isocitrate + NADP+ <-> 2-Oxoglutarate + CO2 + NADPH  (cytosol)
   Genes: WP_025281715.1

11. 2-Oxogluterate dehydrogenase, EC 2.3.1.61
   2-Oxoglutarate + CoA + NAD+ -> CO2 + NADH + Succinyl-CoA  (cytosol)
   Genes: (WP_025280232.1 and WP_025280233.1 and WP_025280234.1) or (WP_025280233.1 and WP_025280234.1 and WP_025282329.1)

12. Aconitase (half-reaction A, Citrate hydro-lyase), EC 4.2.1.3
   Citrate <-> Cis-Aconitate + H2O  (cytosol)
   Genes: WP_025281719.1 or WP_025281720.1